Glycolysis in Fluoribacter dumoffii Tex-KL

Genome GCF_000236145.1 (Gammaproteobacteria); 11 of 18 orthologous groups present.

- Glk, Glucokinase (COG0837; EC 2.7.1.2): KQQ_RS13520 (WP_010654729.1, 325 aa)
  D-glucose + ATP = D-glucose 6-phosphate + ADP + H(+)
- Pgi, Glucose-6-phosphate isomerase (COG0166; EC 5.3.1.9): KQQ_RS05165 (WP_010653145.1, 483 aa)
  alpha-D-glucose 6-phosphate = beta-D-fructose 6-phosphate
- PfkA, 6-phosphofructokinase, ATP- or PPi-dependent (COG0205; EC 2.7.1.11;EC 2.7.1.90): KQQ_RS09785 (WP_010654026.1, 412 aa)
  beta-D-fructose 6-phosphate + ATP = beta-D-fructose 1,6-bisphosphate + ADP + H(+); beta-D-fructose 6-phosphate + diphosphate = beta-D-fructose 1,6-bisphosphate + phosphate + H(+)
- RbsK, 6-phosphofructokinase, ribokinase family (COG0524; EC 2.7.1.11): KQQ_RS14270 (WP_019350214.1, 320 aa), KQQ_RS14915 (WP_010654993.1, 634 aa)
  beta-D-fructose 6-phosphate + ATP = beta-D-fructose 1,6-bisphosphate + ADP + H(+)
- Fba1, Fructose bisphosphate aldolase, class I (COG3588; EC 4.1.2.13): KQQ_RS13085 (WP_010654643.1, 336 aa)
  beta-D-fructose 1,6-bisphosphate = D-glyceraldehyde 3-phosphate + dihydroxyacetone phosphate
- TpiA, Triosephosphate isomerase (COG0149; EC 5.3.1.1): KQQ_RS01130 (WP_010652384.1, 249 aa)
  D-glyceraldehyde 3-phosphate = dihydroxyacetone phosphate
- GapA, Glyceraldehyde-3-phosphate dehydrogenase (COG0057; EC 1.2.1.12): KQQ_RS15830 (WP_010655158.1, 330 aa)
  D-glyceraldehyde 3-phosphate + phosphate + NAD(+) = (2R)-3-phospho-glyceroyl phosphate + NADH + H(+)
- Pgk, 3-phosphoglycerate kinase (COG0126; EC 2.7.2.3): KQQ_RS15835 (WP_010655159.1, 396 aa)
  (2R)-3-phosphoglycerate + ATP = (2R)-3-phospho-glyceroyl phosphate + ADP
- GpmI, Phosphoglycerate mutase, BPG-independent (COG0696; EC 5.4.2.12): KQQ_RS12980 (WP_010654623.1, 513 aa)
  (2R)-2-phosphoglycerate = (2R)-3-phosphoglycerate
- Eno, Enolase (COG0148; EC 4.2.1.11): KQQ_RS12030 (WP_010654442.1, 422 aa)
  (2R)-2-phosphoglycerate = phosphoenolpyruvate + H2O
- PykF, Pyruvate kinase (COG0469; EC 2.7.1.40): KQQ_RS15840 (WP_010655160.1, 472 aa)
  pyruvate + ATP = phosphoenolpyruvate + ADP + H(+)
Not found in this genome: Hxk (COG5026), OxdD (COG2140), Pfk2 (COG4809), Fba (COG0191), FbaB (COG1830), GpmA (COG0588), ApgM (COG3635)
